One subsystem of EMBL GEMs Enterovibrio nigricans DSM 22720, a genome-scale metabolic model of Enterovibrio nigricans DSM 22720: 30 reactions and 30 genes.
The model file names no subsystems; reactions are grouped by the subsystem or pathway that their identifiers have in BiGG, VMH, KEGG or MetaCyc, so a group may be only a fragment of its pathway.

1. L-alanyl-gamma-glutamate epimerase, EC 5.1.1.20
   L-alanine-D-glutamate ⇌ L-alanine-L-glutamate  (cytosol)
   Genes: WP_078752208.1

2. L-alanyl-gamma-L-glutamate peptidase, EC 3.4.13.18
   L-alanine-L-glutamate + H2O → L-Alanine + L-Glutamate  (cytosol)
   Genes: WP_078754049.1

3. Murein D,D-endopeptidase (murein3px4p) (periplasm)
   H2O + Two disacharide linked murein units, tripeptide crosslinked tetrapeptide (A2pm->D-ala) (middle of chain) → Two linked disacharide tetrapeptide and tripeptide murein units (uncrosslinked, middle of chain)  (periplasm)
   Genes: WP_078750639.1 or WP_078753191.1

4. Murein lytic transglycosylase (murein4p3p) (periplasm)
   Two linked disacharide tetrapeptide and tripeptide murein units (uncrosslinked, middle of chain) → N-Acetyl-D-glucosamine(anhydrous)N-Acetylmuramyl-tripeptide + N-Acetyl-D-glucosamine(anhydrous)N-Acetylmuramyl-tetrapeptide  (periplasm)
   Genes: WP_078750602.1 or WP_078751001.1 or WP_078751123.1 or WP_078751661.1 or WP_078751796.1 or WP_078752499.1

5. N-Acetyl-D-glucosamine(anhydrous)N-Acetylmuramyl-tripeptide amidase (periplasm)
   N-Acetyl-D-glucosamine(anhydrous)N-Acetylmuramyl-tripeptide + H2O → L-alanine-D-glutamate-meso-2,6-diaminoheptanedioate + N-Acetyl-D-glucosamine(anhydrous)N-Acetylmuramic acid  (periplasm)
   Genes: WP_078752512.1 or WP_078752820.1

6. Tripeptide (LalaDgluMdap) transport via ABC system (periplasm)
   ATP [cytosol] + H2O [cytosol] + L-alanine-D-glutamate-meso-2,6-diaminoheptanedioate [periplasm] → L-alanine-D-glutamate-meso-2,6-diaminoheptanedioate [cytosol] + ADP [cytosol] + H+ [cytosol] + Phosphate [cytosol]
   Genes: WP_078751324.1 and WP_078751325.1 and WP_078751326.1 and WP_078751327.1 and WP_078753988.1

7. UDP-N-acetylmuramate:L-alanyl-gamma-D-glutamyl-meso-diaminopimelate ligase
   L-alanine-D-glutamate-meso-2,6-diaminoheptanedioate + ATP + UDP-N-acetylmuramate → ADP + H+ + Phosphate + UDP-N-acetylmuramoyl-L-alanyl-D-gamma-glutamyl-meso-2,6-diaminopimelate  (cytosol)
   Genes: WP_078751063.1

8. GlcNAc-anhMurNAc transport in via proton symport (periplasm)
   N-Acetyl-D-glucosamine(anhydrous)N-Acetylmuramic acid [periplasm] + H+ [periplasm] → N-Acetyl-D-glucosamine(anhydrous)N-Acetylmuramic acid [cytosol] + H+ [cytosol]
   Genes: WP_078751149.1

9. N-Acetyl-D-glucosamine(anhydrous)N-Acetylmuramyl beta -1,4-N-acetylglucosaminidase
   N-Acetyl-D-glucosamine(anhydrous)N-Acetylmuramic acid + H2O → N-Acetyl-D-glucosamine + 1,6-anhydrous-N-Acetylmuramate  (cytosol)
   Genes: WP_078753635.1

10. N-acetylglucosamine kinase, EC 2.7.1.59
   N-Acetyl-D-glucosamine + ATP → N-Acetyl-D-glucosamine 6-phosphate + ADP + H+  (cytosol)
   Genes: WP_078752349.1

11. 1,6-anhydrous-N-Acetylmuramate kinase
   1,6-anhydrous-N-Acetylmuramate + ATP + H2O → N-acetylmuramate 6-phosphate + ADP + H+  (cytosol)
   Genes: WP_078753644.1

12. GlcNAc-anhMurNAc tripeptide transport in via proton symport (periplasm)
   N-Acetyl-D-glucosamine(anhydrous)N-Acetylmuramyl-tripeptide [periplasm] + H+ [periplasm] → N-Acetyl-D-glucosamine(anhydrous)N-Acetylmuramyl-tripeptide [cytosol] + H+ [cytosol]
   Genes: WP_078751149.1

13. N-Acetyl-D-glucosamine(anhydrous)N-Acetylmuramyl-tripeptide amidase
   N-Acetyl-D-glucosamine(anhydrous)N-Acetylmuramyl-tripeptide + H2O → L-alanine-D-glutamate-meso-2,6-diaminoheptanedioate + N-Acetyl-D-glucosamine(anhydrous)N-Acetylmuramic acid  (cytosol)
   Genes: WP_078750832.1 or WP_078752512.1

14. N-Acetyl-D-glucosamine(anhydrous)N-Acetylmuramyl-tripeptide beta -1,4-N-acetylglucosaminidase
   N-Acetyl-D-glucosamine(anhydrous)N-Acetylmuramyl-tripeptide + H2O → N-Acetyl-D-glucosamine + 1,6-anhydrous-N-Acetylmuramyl-tripeptide  (cytosol)
   Genes: WP_078753635.1

15. Anhydrous-N-Acetylmuramyl-tripeptide amidase
   1,6-anhydrous-N-Acetylmuramyl-tripeptide + H2O → L-alanine-D-glutamate-meso-2,6-diaminoheptanedioate + 1,6-anhydrous-N-Acetylmuramate  (cytosol)
   Genes: WP_078750832.1 or WP_078752512.1

16. N-Acetyl-D-glucosamine(anhydrous)N-Acetylmuramyl-tetrapeptide amidase (periplasm)
   N-Acetyl-D-glucosamine(anhydrous)N-Acetylmuramyl-tetrapeptide + H2O → L-alanine-D-glutamate-meso-2,6-diaminoheptanedioate-D-alanine + N-Acetyl-D-glucosamine(anhydrous)N-Acetylmuramic acid  (periplasm)
   Genes: WP_078752512.1 or WP_078752820.1

17. Tetrapeptide (LalaDgluMdapDala) transport via ABC system (periplasm)
   ATP [cytosol] + H2O [cytosol] + L-alanine-D-glutamate-meso-2,6-diaminoheptanedioate-D-alanine [periplasm] → L-alanine-D-glutamate-meso-2,6-diaminoheptanedioate-D-alanine [cytosol] + ADP [cytosol] + H+ [cytosol] + Phosphate [cytosol]
   Genes: WP_078751324.1 and WP_078751325.1 and WP_078751326.1 and WP_078751327.1 and WP_078751329.1

18. UDP-N-acetylmuramate:L-alanyl-gamma-D-glutamyl-meso-diaminopimelate-D-alanine ligase
   L-alanine-D-glutamate-meso-2,6-diaminoheptanedioate-D-alanine + ATP + UDP-N-acetylmuramate → ADP + H+ + Phosphate + UDP-N-acetylmuramoyl-L-alanyl-D-gamma-glutamyl-meso-2,6-diaminopimelate-D-alanine  (cytosol)
   Genes: WP_078751063.1

19. UDP-N-acetylmuramoyl-L-alanyl-D-gamma-glutamyl-meso-2,6-diaminopimelate-D-alanine L,D-carboxypeptidase
   H2O + UDP-N-acetylmuramoyl-L-alanyl-D-gamma-glutamyl-meso-2,6-diaminopimelate-D-alanine → D-Alanine + UDP-N-acetylmuramoyl-L-alanyl-D-gamma-glutamyl-meso-2,6-diaminopimelate  (cytosol)

20. GlcNAc-anhMurNAc tetrapeptide transport in via proton symport (periplasm)
   N-Acetyl-D-glucosamine(anhydrous)N-Acetylmuramyl-tetrapeptide [periplasm] + H+ [periplasm] → N-Acetyl-D-glucosamine(anhydrous)N-Acetylmuramyl-tetrapeptide [cytosol] + H+ [cytosol]
   Genes: WP_078751149.1

21. N-Acetyl-D-glucosamine(anhydrous)N-Acetylmuramyl-tetrapeptide amidase
   N-Acetyl-D-glucosamine(anhydrous)N-Acetylmuramyl-tetrapeptide + H2O → L-alanine-D-glutamate-meso-2,6-diaminoheptanedioate-D-alanine + N-Acetyl-D-glucosamine(anhydrous)N-Acetylmuramic acid  (cytosol)
   Genes: WP_078750832.1 or WP_078752512.1

22. N-Acetyl-D-glucosamine(anhydrous)N-Acetylmuramyl-tetrapeptide beta -1,4-N-acetylglucosaminidase
   N-Acetyl-D-glucosamine(anhydrous)N-Acetylmuramyl-tetrapeptide + H2O → N-Acetyl-D-glucosamine + 1,6-anhydrous-N-Acetylmuramyl-tetrapeptide  (cytosol)
   Genes: WP_078753635.1

23. Anhydrous-N-Acetylmuramyl-tetrapeptide amidase
   1,6-anhydrous-N-Acetylmuramyl-tetrapeptide + H2O → L-alanine-D-glutamate-meso-2,6-diaminoheptanedioate-D-alanine + 1,6-anhydrous-N-Acetylmuramate  (cytosol)
   Genes: WP_078750832.1 or WP_078752512.1

24. Murein D,D-endopeptidase (murein5px4p) (periplasm)
   H2O + Two disacharide linked murein units, pentapeptide crosslinked tetrapeptide (A2pm->D-ala) (middle of chain) → Two linked disacharide pentapeptide and tetrapeptide murein units (uncrosslinked, middle of chain)  (periplasm)
   Genes: WP_078750639.1 or WP_078753191.1

25. Murein D,D-endopeptidase (murein4px4px4p) (periplasm)
   H2O + Three disacharide linked murein units (tetrapeptide crosslinked tetrapeptide (A2pm->D-ala) & tetrapeptide corsslinked tetrapeptide (A2pm->D-ala)) (middle of chain) → Three disacharide linked murein units (tetrapeptide crosslinked tetrapeptide (A2pm->D-ala), one uncrosslinked tetrapaptide) (middle of chain)  (periplasm)
   Genes: WP_078750639.1 or WP_078753191.1

26. Murein lytic transglycosylase (murein4px4p4p) (periplasm)
   Three disacharide linked murein units (tetrapeptide crosslinked tetrapeptide (A2pm->D-ala), one uncrosslinked tetrapaptide) (middle of chain) → N-Acetyl-D-glucosamine(anhydrous)N-Acetylmuramyl-tetrapeptide + Two disacharide linked murein units, tetrapeptide corsslinked tetrapeptide (A2pm->D-ala) (middle of chain)  (periplasm)
   Genes: WP_078750602.1 or WP_078751001.1 or WP_078751123.1 or WP_078751661.1 or WP_078751796.1 or WP_078752499.1

27. Murein D,D-endopeptidase (murein4px4p) (periplasm)
   H2O + Two disacharide linked murein units, tetrapeptide corsslinked tetrapeptide (A2pm->D-ala) (middle of chain) → Two linked disacharide tetrapeptide murein units (uncrosslinked, middle of chain)  (periplasm)
   Genes: WP_078750639.1 or WP_078753191.1

28. Murein lytic transglycosylase (murein4p4p) (periplasm)
   Two linked disacharide tetrapeptide murein units (uncrosslinked, middle of chain) → 2 N-Acetyl-D-glucosamine(anhydrous)N-Acetylmuramyl-tetrapeptide  (periplasm)
   Genes: WP_078750602.1 or WP_078751001.1 or WP_078751123.1 or WP_078751661.1 or WP_078751796.1 or WP_078752499.1

29. Murein L,D-endopeptidase (murein5px3p) (periplasm)
   H2O + Two disacharide linked murein units, pentapeptide corsslinked tripeptide (A2pm->A2pm) (middle of chain) → Two linked disacharide pentapeptide and tripeptide murein units (uncrosslinked, middle of chain)  (periplasm)
   Genes: WP_078750605.1 or WP_078750976.1 or WP_078751541.1 or WP_078751851.1 or WP_078752461.1 or WP_078753605.1

30. Murein lytic transglycosylase (murein3p3p) (periplasm)
   Two linked disacharide tripeptide murein units (uncrosslinked, middle of chain) → 2 N-Acetyl-D-glucosamine(anhydrous)N-Acetylmuramyl-tripeptide  (periplasm)
   Genes: WP_078750602.1 or WP_078751001.1 or WP_078751123.1 or WP_078751661.1 or WP_078751796.1 or WP_078752499.1

Subsystem: Murein Recycling